Peptide metabolism in Paraburkholderia fungorum
Subsystem of Paraburkholderia_fungorum_MAG_05_testmultiplegenomes (TheMEMOLab/SalmonMicrobialGenomeAtlas_SMGA), a genome-scale metabolic model of Paraburkholderia fungorum. It holds 18 reactions and 6 genes.

reaction | equation | compartment | EC | gene rule | PMID
Hydrolysis of L-alanyl-L-aspartate | L-alanyl-L-aspartate + H2O <=> L-alanine + L-aspartate | cytosol | - | (Paraburkholderia_fungorum_MAG_05__testmultiplegenomes.RAST.CDS.1322 or Paraburkholderia_fungorum_MAG_05__testmultiplegenomes.RAST.CDS.728) or Paraburkholderia_fungorum_MAG_05__testmultiplegenomes.RAST.CDS.4983 or Paraburkholderia_fungorum_MAG_05__testmultiplegenomes.RAST.CDS.7431 or Paraburkholderia_fungorum_MAG_05__testmultiplegenomes.RAST.CDS.4149 or Paraburkholderia_fungorum_MAG_05__testmultiplegenomes.RAST.CDS.1255 or Paraburkholderia_fungorum_MAG_05__testmultiplegenomes.RAST.CDS.4983 | -
Hydrolysis of L-alanyl-L-glutamine | L-alanyl-L-glutamine + H2O <=> L-alanine + L-glutamine | cytosol | - | (Paraburkholderia_fungorum_MAG_05__testmultiplegenomes.RAST.CDS.728 or Paraburkholderia_fungorum_MAG_05__testmultiplegenomes.RAST.CDS.1322) or Paraburkholderia_fungorum_MAG_05__testmultiplegenomes.RAST.CDS.4983 or Paraburkholderia_fungorum_MAG_05__testmultiplegenomes.RAST.CDS.7431 or Paraburkholderia_fungorum_MAG_05__testmultiplegenomes.RAST.CDS.4149 or Paraburkholderia_fungorum_MAG_05__testmultiplegenomes.RAST.CDS.1255 or Paraburkholderia_fungorum_MAG_05__testmultiplegenomes.RAST.CDS.4983 | -
Hydrolysis of L-alanyl-L-glutamate | L-alanyl-L-glutamate + H2O <=> L-alanine + L-glutamate | cytosol | - | (Paraburkholderia_fungorum_MAG_05__testmultiplegenomes.RAST.CDS.1322 or Paraburkholderia_fungorum_MAG_05__testmultiplegenomes.RAST.CDS.728) or Paraburkholderia_fungorum_MAG_05__testmultiplegenomes.RAST.CDS.4983 or Paraburkholderia_fungorum_MAG_05__testmultiplegenomes.RAST.CDS.7431 or Paraburkholderia_fungorum_MAG_05__testmultiplegenomes.RAST.CDS.4149 or Paraburkholderia_fungorum_MAG_05__testmultiplegenomes.RAST.CDS.1255 or Paraburkholderia_fungorum_MAG_05__testmultiplegenomes.RAST.CDS.4983 | -
Hydrolysis of L-alanylglycine | L-alanylglycine + H2O <=> L-alanine + Glycine | cytosol | - | (Paraburkholderia_fungorum_MAG_05__testmultiplegenomes.RAST.CDS.1322 or Paraburkholderia_fungorum_MAG_05__testmultiplegenomes.RAST.CDS.728) or Paraburkholderia_fungorum_MAG_05__testmultiplegenomes.RAST.CDS.4983 or Paraburkholderia_fungorum_MAG_05__testmultiplegenomes.RAST.CDS.7431 or Paraburkholderia_fungorum_MAG_05__testmultiplegenomes.RAST.CDS.4149 or Paraburkholderia_fungorum_MAG_05__testmultiplegenomes.RAST.CDS.1255 or Paraburkholderia_fungorum_MAG_05__testmultiplegenomes.RAST.CDS.4983 | -
Hydrolysis of L-alanyl-L-histidine | L-alanyl-L-histidine + H2O <=> L-alanine + L-histidine | cytosol | - | (Paraburkholderia_fungorum_MAG_05__testmultiplegenomes.RAST.CDS.728 or Paraburkholderia_fungorum_MAG_05__testmultiplegenomes.RAST.CDS.1322) or Paraburkholderia_fungorum_MAG_05__testmultiplegenomes.RAST.CDS.4983 or Paraburkholderia_fungorum_MAG_05__testmultiplegenomes.RAST.CDS.7431 or Paraburkholderia_fungorum_MAG_05__testmultiplegenomes.RAST.CDS.4149 or Paraburkholderia_fungorum_MAG_05__testmultiplegenomes.RAST.CDS.1255 or Paraburkholderia_fungorum_MAG_05__testmultiplegenomes.RAST.CDS.4983 | -
Hydrolysis of L-alanyl-L-leucine | L-alanyl-L-leucine + H2O <=> L-alanine + L-leucine | cytosol | - | (Paraburkholderia_fungorum_MAG_05__testmultiplegenomes.RAST.CDS.1322 or Paraburkholderia_fungorum_MAG_05__testmultiplegenomes.RAST.CDS.728) or Paraburkholderia_fungorum_MAG_05__testmultiplegenomes.RAST.CDS.4983 or Paraburkholderia_fungorum_MAG_05__testmultiplegenomes.RAST.CDS.7431 or Paraburkholderia_fungorum_MAG_05__testmultiplegenomes.RAST.CDS.4149 or Paraburkholderia_fungorum_MAG_05__testmultiplegenomes.RAST.CDS.1255 or Paraburkholderia_fungorum_MAG_05__testmultiplegenomes.RAST.CDS.4983 | -
Hydrolysis of L-alanyl-L-threonine | L-alanyl-L-threonine + H2O <=> L-alanine + L-threonine | cytosol | - | (Paraburkholderia_fungorum_MAG_05__testmultiplegenomes.RAST.CDS.728 or Paraburkholderia_fungorum_MAG_05__testmultiplegenomes.RAST.CDS.1322) or Paraburkholderia_fungorum_MAG_05__testmultiplegenomes.RAST.CDS.4983 or Paraburkholderia_fungorum_MAG_05__testmultiplegenomes.RAST.CDS.7431 or Paraburkholderia_fungorum_MAG_05__testmultiplegenomes.RAST.CDS.4149 or Paraburkholderia_fungorum_MAG_05__testmultiplegenomes.RAST.CDS.1255 or Paraburkholderia_fungorum_MAG_05__testmultiplegenomes.RAST.CDS.4983 | -
Hydrolysis of L-methionyl-L-alanine | H2O + L-methionyl-L-alanine <=> L-alanine + L-methionine | cytosol | - | (Paraburkholderia_fungorum_MAG_05__testmultiplegenomes.RAST.CDS.1322 or Paraburkholderia_fungorum_MAG_05__testmultiplegenomes.RAST.CDS.728) or Paraburkholderia_fungorum_MAG_05__testmultiplegenomes.RAST.CDS.4983 or Paraburkholderia_fungorum_MAG_05__testmultiplegenomes.RAST.CDS.7431 or Paraburkholderia_fungorum_MAG_05__testmultiplegenomes.RAST.CDS.4149 or Paraburkholderia_fungorum_MAG_05__testmultiplegenomes.RAST.CDS.1255 or Paraburkholderia_fungorum_MAG_05__testmultiplegenomes.RAST.CDS.4983 | -
Hydrolysis of Glycyl-L-methionine | Glycyl-L-methionine + H2O <=> Glycine + L-methionine | cytosol | - | (Paraburkholderia_fungorum_MAG_05__testmultiplegenomes.RAST.CDS.728 or Paraburkholderia_fungorum_MAG_05__testmultiplegenomes.RAST.CDS.1322) or Paraburkholderia_fungorum_MAG_05__testmultiplegenomes.RAST.CDS.4983 or Paraburkholderia_fungorum_MAG_05__testmultiplegenomes.RAST.CDS.7431 or Paraburkholderia_fungorum_MAG_05__testmultiplegenomes.RAST.CDS.4149 or Paraburkholderia_fungorum_MAG_05__testmultiplegenomes.RAST.CDS.1255 or Paraburkholderia_fungorum_MAG_05__testmultiplegenomes.RAST.CDS.4983 | -
Hydrolysis of Glycyl-L-asparagine | Glycyl-L-asparagine + H2O <=> L-asparagine + Glycine | cytosol | - | (Paraburkholderia_fungorum_MAG_05__testmultiplegenomes.RAST.CDS.728 or Paraburkholderia_fungorum_MAG_05__testmultiplegenomes.RAST.CDS.1322) or Paraburkholderia_fungorum_MAG_05__testmultiplegenomes.RAST.CDS.4983 or Paraburkholderia_fungorum_MAG_05__testmultiplegenomes.RAST.CDS.7431 or Paraburkholderia_fungorum_MAG_05__testmultiplegenomes.RAST.CDS.4149 or Paraburkholderia_fungorum_MAG_05__testmultiplegenomes.RAST.CDS.1255 or Paraburkholderia_fungorum_MAG_05__testmultiplegenomes.RAST.CDS.4983 | -
Hydrolysis of Glycyl-L-aspartate | Glycyl-L-aspartate + H2O <=> L-aspartate + Glycine | cytosol | - | (Paraburkholderia_fungorum_MAG_05__testmultiplegenomes.RAST.CDS.1322 or Paraburkholderia_fungorum_MAG_05__testmultiplegenomes.RAST.CDS.728) or Paraburkholderia_fungorum_MAG_05__testmultiplegenomes.RAST.CDS.4983 or Paraburkholderia_fungorum_MAG_05__testmultiplegenomes.RAST.CDS.7431 or Paraburkholderia_fungorum_MAG_05__testmultiplegenomes.RAST.CDS.4149 or Paraburkholderia_fungorum_MAG_05__testmultiplegenomes.RAST.CDS.1255 or Paraburkholderia_fungorum_MAG_05__testmultiplegenomes.RAST.CDS.4983 | -
Hydrolysis of Glycyl-L-glutamine | Glycyl-L-glutamine + H2O <=> L-glutamine + Glycine | cytosol | - | (Paraburkholderia_fungorum_MAG_05__testmultiplegenomes.RAST.CDS.728 or Paraburkholderia_fungorum_MAG_05__testmultiplegenomes.RAST.CDS.1322) or Paraburkholderia_fungorum_MAG_05__testmultiplegenomes.RAST.CDS.4983 or Paraburkholderia_fungorum_MAG_05__testmultiplegenomes.RAST.CDS.7431 or Paraburkholderia_fungorum_MAG_05__testmultiplegenomes.RAST.CDS.4149 or Paraburkholderia_fungorum_MAG_05__testmultiplegenomes.RAST.CDS.1255 or Paraburkholderia_fungorum_MAG_05__testmultiplegenomes.RAST.CDS.4983 | -
Hydrolysis of Glycyl-L-glutamate | Glycyl-L-glutamate + H2O <=> L-glutamate + Glycine | cytosol | - | (Paraburkholderia_fungorum_MAG_05__testmultiplegenomes.RAST.CDS.728 or Paraburkholderia_fungorum_MAG_05__testmultiplegenomes.RAST.CDS.1322) or Paraburkholderia_fungorum_MAG_05__testmultiplegenomes.RAST.CDS.4983 or Paraburkholderia_fungorum_MAG_05__testmultiplegenomes.RAST.CDS.7431 or Paraburkholderia_fungorum_MAG_05__testmultiplegenomes.RAST.CDS.4149 or Paraburkholderia_fungorum_MAG_05__testmultiplegenomes.RAST.CDS.1255 or Paraburkholderia_fungorum_MAG_05__testmultiplegenomes.RAST.CDS.4983 | -
Hydrolysis of Glycylleucine | Glycylleucine + H2O <=> Glycine + L-leucine | cytosol | 3.4.11.2 | (Paraburkholderia_fungorum_MAG_05__testmultiplegenomes.RAST.CDS.1322 or Paraburkholderia_fungorum_MAG_05__testmultiplegenomes.RAST.CDS.728) or Paraburkholderia_fungorum_MAG_05__testmultiplegenomes.RAST.CDS.4983 or Paraburkholderia_fungorum_MAG_05__testmultiplegenomes.RAST.CDS.7431 or Paraburkholderia_fungorum_MAG_05__testmultiplegenomes.RAST.CDS.4149 or Paraburkholderia_fungorum_MAG_05__testmultiplegenomes.RAST.CDS.1255 or Paraburkholderia_fungorum_MAG_05__testmultiplegenomes.RAST.CDS.4983 | -
Hydrolysis of Glycylphenylalanine | Glycylphenylalanine + H2O <=> Glycine + L-phenylalanine | cytosol | 3.4.11.2, 3.4.13 | (Paraburkholderia_fungorum_MAG_05__testmultiplegenomes.RAST.CDS.728 or Paraburkholderia_fungorum_MAG_05__testmultiplegenomes.RAST.CDS.1322) or Paraburkholderia_fungorum_MAG_05__testmultiplegenomes.RAST.CDS.4983 or Paraburkholderia_fungorum_MAG_05__testmultiplegenomes.RAST.CDS.7431 or Paraburkholderia_fungorum_MAG_05__testmultiplegenomes.RAST.CDS.4149 or Paraburkholderia_fungorum_MAG_05__testmultiplegenomes.RAST.CDS.1255 or Paraburkholderia_fungorum_MAG_05__testmultiplegenomes.RAST.CDS.4983 | -
Hydrolysis of Prolylglycine | Glycylproline + H2O <=> Glycine + L-proline | cytosol | 3.4.13.18 | (Paraburkholderia_fungorum_MAG_05__testmultiplegenomes.RAST.CDS.728 or Paraburkholderia_fungorum_MAG_05__testmultiplegenomes.RAST.CDS.1322) or Paraburkholderia_fungorum_MAG_05__testmultiplegenomes.RAST.CDS.4983 or Paraburkholderia_fungorum_MAG_05__testmultiplegenomes.RAST.CDS.7431 or Paraburkholderia_fungorum_MAG_05__testmultiplegenomes.RAST.CDS.4149 or Paraburkholderia_fungorum_MAG_05__testmultiplegenomes.RAST.CDS.1255 or Paraburkholderia_fungorum_MAG_05__testmultiplegenomes.RAST.CDS.4983 | -
Hydrolysis of Glycyl-L-tyrosine | Glycyl-L-tyrosine + H2O <=> Glycine + L-tyrosine | cytosol | - | (Paraburkholderia_fungorum_MAG_05__testmultiplegenomes.RAST.CDS.728 or Paraburkholderia_fungorum_MAG_05__testmultiplegenomes.RAST.CDS.1322) or Paraburkholderia_fungorum_MAG_05__testmultiplegenomes.RAST.CDS.4983 or Paraburkholderia_fungorum_MAG_05__testmultiplegenomes.RAST.CDS.7431 or Paraburkholderia_fungorum_MAG_05__testmultiplegenomes.RAST.CDS.4149 or Paraburkholderia_fungorum_MAG_05__testmultiplegenomes.RAST.CDS.1255 or Paraburkholderia_fungorum_MAG_05__testmultiplegenomes.RAST.CDS.4983 | -
Gly-Cys aminopeptidase | Gly-Cys + H2O => L-cysteine + Glycine | cytosol | - | (Paraburkholderia_fungorum_MAG_05__testmultiplegenomes.RAST.CDS.1322 or Paraburkholderia_fungorum_MAG_05__testmultiplegenomes.RAST.CDS.728) or Paraburkholderia_fungorum_MAG_05__testmultiplegenomes.RAST.CDS.4983 or Paraburkholderia_fungorum_MAG_05__testmultiplegenomes.RAST.CDS.7431 or Paraburkholderia_fungorum_MAG_05__testmultiplegenomes.RAST.CDS.4149 or Paraburkholderia_fungorum_MAG_05__testmultiplegenomes.RAST.CDS.1255 or Paraburkholderia_fungorum_MAG_05__testmultiplegenomes.RAST.CDS.4983 | -

Genes: Paraburkholderia_fungorum_MAG_05__testmultiplegenomes.RAST.CDS.1322, Paraburkholderia_fungorum_MAG_05__testmultiplegenomes.RAST.CDS.728, Paraburkholderia_fungorum_MAG_05__testmultiplegenomes.RAST.CDS.4983, Paraburkholderia_fungorum_MAG_05__testmultiplegenomes.RAST.CDS.7431, Paraburkholderia_fungorum_MAG_05__testmultiplegenomes.RAST.CDS.4149, Paraburkholderia_fungorum_MAG_05__testmultiplegenomes.RAST.CDS.1255